Angiopoietin-like protein 8 regulatory pathway
Danio rerio pathway, WikiPathways WP3915
This pathway was inferred from Homo sapiens pathway WP3915.gpml (WP3915_r140886) with a 88.0% conversion rate.
Classified as: angiopoietin signaling pathway; hepatocyte; regulatory pathway; insulin signaling pathway

The hepatic ANGPTL8 (Angiopoietin Like Protein 8) regulatory pathway represents an up-to-date curated interactive pathway for all of the interactions from the known regulators of ANGPTL8 and updated signaling events of insulin signaling in the liver. 

Proteins on this pathway have targeted assays available via the CPTAC Assay Portal.

Steps of the pathway (the order is not curated; it follows the arrows of the diagram):
1. ptpn1 inhibits insrb (KEGG Pathway hsa04910; PMID 8702689, 10692429, 8826975)
2. ptpn1 inhibits (irs1, irs2b, irs4a) (KEGG Pathway hsa04910; PMID 8702689, 10692429, 8826975)
3. insrb leads to (SHC2, SHC3, shc1) (KEGG Pathway hsa04910; PMID 11742412, 16493415)
4. insrb leads to (irs1, irs2b, irs4a)
5. (SHC2, SHC3, shc1) leads to (sos1, sos2, GRB2) (KEGG Pathway hsa04910)
6. (sos1, sos2, GRB2) leads to hrasb (KEGG Pathway hsa04910)
7. hrasb leads to raf1a (KEGG Pathway hsa04910)
8. raf1a leads to MEK/MAP kinases (map2k1, map3k7, mapk14b, mapk1, map2k2a, map3k2, si:ch211-1i11.3, mapk8a, CABZ01099833.1 (map4k1), MAP3K11 (LOC101886393), map4k3b, mapk10, map2k7, MAP3K4, map3k1, map3k12, mapk4, BX324164.5, map4k5, mapk6, map4k4, mapk3, map3k14a, mapk12b, map2k5, map2k4a, mapk13, map3k5, mapk9, mapk7, map3k3, map3k9, map3k8, map2k6, MAP3K13, MAP4K2, MAP2K3, map3k10, mink1) (KEGG Pathway hsa04910)
9. MEK/MAP kinases (map2k1, map3k7, mapk14b, mapk1, map2k2a, map3k2, si:ch211-1i11.3, mapk8a, CABZ01099833.1 (map4k1), MAP3K11 (LOC101886393), map4k3b, mapk10, map2k7, MAP3K4, map3k1, map3k12, mapk4, BX324164.5, map4k5, mapk6, map4k4, mapk3, map3k14a, mapk12b, map2k5, map2k4a, mapk13, map3k5, mapk9, mapk7, map3k3, map3k9, map3k8, map2k6, MAP3K13, MAP4K2, MAP2K3, map3k10, mink1) leads to ANGPTL8 (PMID 26569053)
10. MEK/MAP kinases (map2k1, map3k7, mapk14b, mapk1, map2k2a, map3k2, si:ch211-1i11.3, mapk8a, CABZ01099833.1 (map4k1), MAP3K11 (LOC101886393), map4k3b, mapk10, map2k7, MAP3K4, map3k1, map3k12, mapk4, BX324164.5, map4k5, mapk6, map4k4, mapk3, map3k14a, mapk12b, map2k5, map2k4a, mapk13, map3k5, mapk9, mapk7, map3k3, map3k9, map3k8, map2k6, MAP3K13, MAP4K2, MAP2K3, map3k10, mink1) leads to p90 Rsk kinases (rps6ka5, rps6kal, rps6ka4, rps6ka1, rps6ka2, rps6ka3a)
11. MEK/MAP kinases (map2k1, map3k7, mapk14b, mapk1, map2k2a, map3k2, si:ch211-1i11.3, mapk8a, CABZ01099833.1 (map4k1), MAP3K11 (LOC101886393), map4k3b, mapk10, map2k7, MAP3K4, map3k1, map3k12, mapk4, BX324164.5, map4k5, mapk6, map4k4, mapk3, map3k14a, mapk12b, map2k5, map2k4a, mapk13, map3k5, mapk9, mapk7, map3k3, map3k9, map3k8, map2k6, MAP3K13, MAP4K2, MAP2K3, map3k10, mink1) leads to [Cell growth differentiation] (KEGG Pathway hsa04910)
12. ANGPTL8 leads to akt2l {pS473, pT308} (PMID 26387753)
13. ANGPTL8 inhibits lpl (lpla) (PMID 23261442, 23150577, 22569073)
14. ANGPTL8 is converted to [Autophagy signaling] (Experimenst were conducted using Human liver cell lines; PMID 24262987)
15. ANGPTL8 leads to Erk signal transduction pathway (PMID 26569053)
16. ANGPTL8 leads to Pancreatic beta cell proliferation (PMID 25720603)
17. ANGPTL8 leads to [CD45+ hematopoietic- derived cell proliferation]
18. akt2l {pS473, pT308} leads to (cap1, cbl, flot1b, flot2b, CBLC, cblb) (PMID 23802099, 11742412)
19. (cap1, cbl, flot1b, flot2b, CBLC, cblb) leads to (crk, rapgef1a) (PMID 11742412)
20. (crk, rapgef1a) leads to rhoq (PMID 11742412)
21. rhoq leads to (trip10a, exoc7) (KEGG Pathway hsa04910; PMID 11742412)
22. (trip10a, exoc7) leads to Transport of GLUT4 transporters to plasma membrane (PMID 11742412)
23. lpl (lpla) is converted to [Triacylglyceride synthesis]
24. (irs1, irs2b, irs4a) leads to (pik3cd, pik3c3, pik3r3b, pik3r1, pik3c2g, pik3r2, pik3cg, pik3cb, pik3r4, pik3c2a, pik3ca) (PI3K binds to tyrosine phosphorylated IRS and is activated)
25. (irs1, irs2b, irs4a) leads to (sos1, sos2, GRB2) (KEGG Pathway hsa04910; PMID 16493415, 11742412)
26. PI(4,5)P2 leads to PI(3,4,5)P3 (catalysed by (pik3cd, pik3c3, pik3r3b, pik3r1, pik3c2g, pik3r2, pik3cg, pik3cb, pik3r4, pik3c2a, pik3ca); PMID 11282018)
27. Glucose leads to X-5-P (PMID 26490400)
28. Glucose leads to (G-6-P, F-2,6-P2) (catalysed by GCK; KEGG Pathway hsa04911; PMID 26490400)
29. X-5-P leads to PP2A (PMID 26490400)
30. PP2A leads to mlxipl (PMID 26490400)
31. mlxipl leads to ANGPTL8 (PMID 24852694)
32. (G-6-P, F-2,6-P2) leads to mlxipl (PMID 26490400)
33. pdpk1b leads to PKB/Akt isoforms (LO018430.2 {pT308}, akt2l {pT308}) (PIP3 recruit phosphoinositide-dependent kinase-1 (PDK1) and its substrate kinase Akt to the plasma membrane.PDK1 is believed to be consitutively active There is a broad consensus that PDK1 mediates the T308 phosphorylation of AKT which is independent of the other phosphorylation of Akt.; PMID 9094314, 9228007)
34. PKB/Akt isoforms (LO018430.2 {pT308}, akt2l {pT308}) leads to PKB/Akt isoforms (LO018430.2 {pS473, pT308}, akt2l {pS473, pT308}) (promoted by mTORC2 (mtor:mapkap1 {p}:rictorb:mlst8 complex); PMID 26235620)
35. PKB/Akt isoforms (LO018430.2 {pT308}, akt2l {pT308}) inhibits (CABZ01067150.2, tsc1a) (PMID 23802099, 16244323)
36. PKB/Akt isoforms (LO018430.2 {pT308}, akt2l {pT308}) leads to mTORC2 (mtor:mapkap1 {p}:rictorb:mlst8 complex) (promoted by mTORC2 (mapkap1:rictorb:mtor:mlst8 complex); PMID 26235620)
37. PKB/Akt isoforms (LO018430.2 {pS473, pT308}, akt2l {pS473, pT308}) inhibits (CABZ01067150.2, tsc1a)
38. PKB/Akt isoforms (LO018430.2 {pS473, pT308}, akt2l {pS473, pT308}) inhibits (foxo1b, FOXO3A) (PMID 23802099, 16916938)
39. PKB/Akt isoforms (LO018430.2 {pS473, pT308}, akt2l {pS473, pT308}) inhibits (gsk3aa, gsk3ba) (KEGG Pathway hsa04910")
40. (CABZ01067150.2, tsc1a) inhibits RHEB
41. RHEB leads to mTORC1 (rptor:mlst8:mtor complex)
42. mTORC1 (rptor:mlst8:mtor complex) inhibits eif4ebp1
43. mTORC1 (rptor:mlst8:mtor complex) is converted to p70 S6 kinases (RPS6KB2, RPS6KB1)
44. eif4ebp1 inhibits eif4ea
45. eif4ea leads to [Protein synthesis and translation regulation]
46. p70 S6 kinases (RPS6KB2, RPS6KB1) inhibits (irs1, irs2b, irs4a) (PMID 19683471)
47. p70 S6 kinases (RPS6KB2, RPS6KB1) leads to [Protein synthesis and translation regulation]
48. p70 S6 kinases (RPS6KB2, RPS6KB1) leads to nr1h3:rxrab complex (PMID 20698033)
49. nr1h3:rxrab complex leads to mlxipl (PMID 21453770)
50. nr1h3:rxrab complex leads to LXR target genes (srebf1, srebf2, [Transcription factors]) (WikiPathways WP1982; PMID 20698033)
51. nr1h3:rxrab complex leads to LXR target genes (abcg8, fasn, abcg5, cyp3c1, cyp7a1, CYP2B6, [Drug and steroid metabolism], [Multi-drug resistance], [Lipogenesis], scd) (WikiPathways WP2882; PMID 21908933)
52. LXR target genes (srebf1, srebf2, [Transcription factors]) leads to ANGPTL8 (dashed line; SREBP1a and SREBP2 have been show to affect the positive regulation of ANGPTL8 in mice whereas SREBP1c has been reported for same in Humans.; PMID 26254015, 23150577)
53. LXR target genes (srebf1, srebf2, [Transcription factors]) inhibits nr1h3:rxrab complex (PMID 21310851)
54. LXR target genes (srebf1, srebf2, [Transcription factors]) leads to [SREBP pathway] (PMID 23516131)
55. (foxo1b, FOXO3A) leads to sesn3 (PMID 21440577, 20412774)
56. (foxo1b, FOXO3A) leads to rictorb (PMID 20412774)
57. (foxo1b, FOXO3A) leads to insrb (PMID 17234883, 21440577)
58. (foxo1b, FOXO3A) leads to (FBP, g6pca.2 (g6pc1a.2), pck1) (KEGG Pathway hsa04910)
59. sesn3 leads to Ampk isoforms (prkag3b, prkaa1, prkag2b, prkag1, CABZ01083448.1, prkab1b, prkaa2) (PMID 20412774, 21440577)
60. Ampk isoforms (prkag3b, prkaa1, prkag2b, prkag1, CABZ01083448.1, prkab1b, prkaa2) leads to [AMPK pathway]
61. Ampk isoforms (prkag3b, prkaa1, prkag2b, prkag1, CABZ01083448.1, prkab1b, prkaa2) leads to PPARalpha (PMID 26254015)
62. Ampk isoforms (prkag3b, prkaa1, prkag2b, prkag1, CABZ01083448.1, prkab1b, prkaa2) inhibits nr1h3:rxrab complex (PMID 20698033)
63. PPARalpha inhibits nr1h3:rxrab complex (PMID 26254015)
64. rictorb leads to mTORC2 (mapkap1:rictorb:mtor:mlst8 complex) (PMID 20412774)
65. (FBP, g6pca.2 (g6pc1a.2), pck1) leads to [Glycolysis-gluconeogenesis]
66. (gsk3aa, gsk3ba) inhibits gys1 (KEGG Pathway hsa04910)
67. gys1 leads to glycogen
68. glycogen leads to [Glycogenesis]
69. insrb + Glucose leads to ANGPTL8 (dashed line; PMID 26387753, 24379912)
70. (rxrab, thraa) leads to mlxipl (PMID 21453770, 19324998)
71. Ampk isoforms leads to (CABZ01067150.2, tsc1a) (AMPK phosphorylates TSC2 to activate the complex and in turn inhibit mtorc1.; PMID 21440577)
72. FQ311908.1 (slc16a2) leads to T3 (KEGG Pathway hsa04919)
73. rxrab needs T3 (Experimenst were conducted using Human liver cell lines; PMID 24262987)
74. (thrb, rxrab) needs T3 (Experimenst were conducted using Human liver cell lines; PMID 24262987)
75. rxrab leads to ANGPTL8 (Experimenst were conducted using Human liver cell lines; PMID 24262987)
76. (thrb, rxrab) leads to mlxipl (PMID 21453770, 19324998)
77. (thrb, rxrab) is converted to ANGPTL8 (Experimenst were conducted using Human liver cell lines; PMID 24262987)
78. amino acids leads to mTORC1 (rptor:mlst8:mtor complex)
79. slco1c1 leads to T4 (KEGG Pathway hsa04919)
80. T4 leads to T3 (catalysed by dio2; In humans 80 percent T3 is contributed via regulation from deiodinases especially DIO2.; The local thyroid hormone signaling is coupled with nutritional availaibility via insulin signaling.; KEGG Pathway hsa04919; PMID 26499800)
81. foxo1b inhibits dio2 (Foxo1 represses DIO2 during fasting.However the nutritional regulation of insulin signaling pathway leads to its derepression and turning on the conversion of T4 to T3.; A combination of animal and cell models were utilized to establish this link.The links has been reported to occur in metabolicacly responsive tisuues including Liver, Brown ADipose tissue and skeletal muscle.; PMID 26499800)
82. [Insulin signaling pathway] leads to (foxo1b, FOXO3A) (PMID 26499800)
83. [Insulin signaling pathway] leads to LXR target genes (srebf1, srebf2, [Transcription factors]) (PMID 23516131)

Also drawn, without a connecting line: insb; GLUT4; slc2a1b

Gene products (127): pik3cd, pik3c3, ptpn1, irs1, slc2a1b, gys1, rheb, g6pc1a.2, pik3r3b, pik3r1, pck1, irs2b, pik3c2g, pik3r2, insrb, sos1, pik3cg, irs4a, CABZ01067150.2, pik3cb, mapkap1, mlxipl, trip10a, tsc1a, rptor, srebf1, lpla, mlst8, gck, rictorb, insb, pik3r4, hrasb, nr1h3, sos2, exoc7, raf1a, srebf2, mtor, sesn3, pik3c2a, pik3ca, dio2, rxrab, thraa, thrb, slc16a2, slco1c1, angptl8, shc2, shc3, shc1, gsk3aa, gsk3ba, pdpk1b, LO018430.2, akt2l, eif4ea, eif4ebp1, foxo1b, foxo3a, cap1, cbl, flot1b, flot2b, crk, rapgef1a, rhoq, abcg8, fasn, abcg5, cyp3c1, cyp7a1, scd, map2k1, map3k7, mapk14b, mapk1, map2k2a, rps6ka5, map3k2, si:ch211-1i11.3, mapk8a, map4k1, LOC101886393, map4k3b, mapk10, rps6kal, map2k7, map3k4, map3k1, map3k12, mapk4, rps6ka4, BX324164.5, map4k5, mapk6, map4k4, mapk3, map3k14a, mapk12b, map2k5, map2k4a, mapk13, rps6ka1, rps6ka2, map3k5, rps6ka3a, mapk9, mapk7, map3k3, map3k9, map3k8, map2k6, map3k13, map4k2, map3k10, mink1, cblc, cblb, prkag3b, prkaa1, prkag2b, prkag1, CABZ01083448.1, prkab1b, prkaa2

Small molecules: PI(3,4,5)P3 (KEGG Compound C05981), X-5-P (KEGG Compound C00231), PI(4,5)P2 (KEGG Compound C04637), Glucose (KEGG Compound C00031), glycogen (KEGG Compound C00369), G-6-P (KEGG Compound C00092), amino acids (CHEBI:33709), F-2,6-P2 (KEGG Compound C00665), T3 (Chemspider 5707), T4 (HMDB0000248)

Linked pathways: AMPK pathway; CD45+ hematopoietic- derived cell proliferation; Glycolysis-gluconeogenesis; Insulin signaling pathway; Autophagy signaling; Glycogenesis; Triacylglyceride synthesis; Protein synthesis and translation regulation; SREBP pathway; Cell growth differentiation; Drug and steroid metabolism; Multi-drug resistance; Lipogenesis; Transcription factors
Diagram labels: Glucose uptake; Hepatocyte; Insulin receptor substrates; PI 3-kinase isoforms; T3 and T4 intracelullar uptake; Legend; Activation; Activation from within the pathway; Inhibition; Catalysis; Undefined mechanism
Notes on components:
- PI(3,4,5)P3: Phosphatidylinositol-3,4,5-trisphosphate(PIP3)
- ptpn1: PTPs catalyze the hydrolysis of the phosphate monoesters specifically on tyrosine residues. Members of the PTP family share a highly conserved catalytic motif, which is essential for the catalytic activity. PTPs are known to be signaling molecules that regulate a variety of cellular processes including cell growth, differentiation, mitotic cycle, and oncogenic transformation. This PTP has been shown to act as a negative regulator of insulin signaling by dephosphorylating the phosphotryosine residues of insulin receptor kinase
- ANGPTL8: synonyms: RIFL; TD26; PRO1185; PVPA599; C19orf80
- cyp7a1: is not affected in human
Literature for components:
- ptpn1: PMID 11282018
- [CD45+ hematopoietic- derived cell proliferation]: PMID 27410263
- mlxipl: PMID 24852694
- rxrab: PMID 15610735, 11803135
- abcg8: PMID 21908933
- fasn: PMID 15581595
- abcg5: PMID 21908933
- cyp3c1: PMID 15581595
- cyp7a1: PMID 15581595
- CYP2B6: PMID 15581595
References:
- Yellaturu CR et al. (2009) Insulin enhances post-translational processing of nascent SREBP-1c by promoting its phosphorylation and association with COPII vesicles. J Biol Chem. PMID 19158095
- Lee J et al. (2015) AMP-activated protein kinase suppresses the expression of LXR/SREBP-1 signaling-induced ANGPTL8 in HepG2 cells. Mol Cell Endocrinol. PMID 26254015
- Tanti JF et al. (2009) Cellular mechanisms of insulin resistance: role of stress-regulated serine kinases and insulin receptor substrates (IRS) serine phosphorylation. Curr Opin Pharmacol. PMID 19683471
- Owen JL et al. (2012) Insulin stimulation of SREBP-1c processing in transgenic rat hepatocytes requires p70 S6-kinase. Proc Natl Acad Sci U S A. PMID 22927400
- Rong Guo X et al. (2016) ANGPTL8/betatrophin alleviates insulin resistance via the Akt-GSK3β or Akt-FoxO1 pathway in HepG2 cells. Exp Cell Res. PMID 26387753
- Hay N (2011) Interplay between FOXO, TOR, and Akt. Biochim Biophys Acta. PMID 21440577
- Saltiel AR et al. (2001) Insulin signalling and the regulation of glucose and lipid metabolism. Nature. PMID 11742412
- Raghow R (2013) Betatrophin: A liver-derived hormone for the pancreatic β-cell proliferation. World J Diabetes. PMID 24379912
- Fu Z et al. (2014) Elevated circulating lipasin/betatrophin in human type 2 diabetes and obesity. Sci Rep. PMID 24852694
- Quagliarini F et al. (2012) Atypical angiopoietin-like protein that regulates ANGPTL3. Proc Natl Acad Sci U S A. PMID 23150577
- . PMID 8826975
- Lartey LJ et al. (2015) Coupling between Nutrient Availability and Thyroid Hormone Activation . PMID 26499800
- Bevan P (2001) Insulin signalling. J Cell Sci. PMID 11282018
- Alessi DR et al. (1997) Characterization of a 3-phosphoinositide-dependent protein kinase which phosphorylates and activates protein kinase Balpha. Curr Biol. PMID 9094314
- Chen CC et al. (2010) FoxOs inhibit mTORC1 and activate Akt by inducing the expression of Sestrin3 and Rictor. Dev Cell. PMID 20412774
- Ou Z et al. (2011) MicroRNA hsa-miR-613 targets the human LXRα gene and mediates a feedback loop of LXRα autoregulation. Mol Endocrinol. PMID 21310851
- Guo S et al. (2006) The reciprocal stability of FOXO1 and IRS2 creates a regulatory circuit that controls insulin signaling. Mol Endocrinol. PMID 16916938
- Kwiatkowski DJ et al. (2005) Tuberous sclerosis: a GAP at the crossroads of multiple signaling pathways. Hum Mol Genet. PMID 16244323
- Tseng YH et al. (2014) Chromosome 19 open reading frame 80 is upregulated by thyroid hormone and modulates autophagy and lipid metabolism. Autophagy. PMID 24262987
- Xu RX et al. (2004) A structural basis for constitutive activity in the human CAR/RXRalpha heterodimer. Mol Cell. PMID 15610735
- Handschin C et al. (2005) Regulatory network of lipid-sensing nuclear receptors: roles for CAR, PXR, LXR, and FXR. Arch Biochem Biophys. PMID 15581595
- Cox AR et al. (2016) Resolving Discrepant Findings on ANGPTL8 in β-Cell Proliferation: A Collaborative Approach to Resolving the Betatrophin Controversy. PLoS One. PMID 27410263
- Hashimoto K et al. (2011) Crosstalk of thyroid hormone receptor and liver X receptor in lipid metabolism and beyond [Review]. Endocr J. PMID 21908933
- Zhang Y et al. (2016) Angiopoietin-like protein 8 (betatrophin) is a stress-response protein that down-regulates expression of adipocyte triglyceride lipase. Biochim Biophys Acta. PMID 26569053
- Cai Y et al. (2002) The role of hepatocyte RXR alpha in xenobiotic-sensing nuclear receptor-mediated pathways. Eur J Pharm Sci. PMID 11803135
- Wang Y et al. (2015) Transcriptional regulation of hepatic lipogenesis. Nat Rev Mol Cell Biol. PMID 26490400
- Daemen S et al. (2013) A pathway approach to investigate the function and regulation of SREBPs. Genes Nutr. PMID 23516131
- Marr MT 2nd et al. (2007) IRES-mediated functional coupling of transcription and translation amplifies insulin receptor feedback. Genes Dev. PMID 17234883
- Kenner KA et al. (1996) Protein-tyrosine phosphatase 1B is a negative regulator of insulin- and insulin-like growth factor-I-stimulated signaling. J Biol Chem. PMID 8702689
- Chen J et al. (2015) In vivo targeted delivery of ANGPTL8 gene for beta cell regeneration in rats. Diabetologia. PMID 25720603
- Yang G et al. (2015) A Positive Feedback Loop between Akt and mTORC2 via SIN1 Phosphorylation. Cell Rep. PMID 26235620
- Ren G et al. (2012) Identification of RIFL, a novel adipocyte-enriched insulin target gene with a role in lipid metabolism. Am J Physiol Endocrinol Metab. PMID 22569073
- Calera MR et al. (2000) Dynamics of protein-tyrosine phosphatases in rat adipocytes. J Biol Chem. PMID 10692429
- Poupeau A et al. (2011) Cross-regulation of hepatic glucose metabolism via ChREBP and nuclear receptors. Biochim Biophys Acta. PMID 21453770
- Taniguchi CM et al. (2006) Critical nodes in signalling pathways: insights into insulin action. Nat Rev Mol Cell Biol. PMID 16493415
- Li Y et al. (2002) Induction of human liver X receptor alpha gene expression via an autoregulatory loop mechanism. Mol Endocrinol. PMID 11875109
- Fu Z et al. (2013) Lipasin, thermoregulated in brown fat, is a novel but atypical member of the angiopoietin-like protein family. Biochem Biophys Res Commun. PMID 23261442
- Krycer JR et al. (2010) The Akt-SREBP nexus: cell signaling meets lipid metabolism. Trends Endocrinol Metab. PMID 20117946
- Yang YM et al. (2010) AMPK-associated signaling to bridge the gap between fuel metabolism and hepatocyte viability. World J Gastroenterol. PMID 20698033
- Hashimoto K et al. (2009) Carbohydrate response element binding protein gene expression is positively regulated by thyroid hormone. Endocrinology. PMID 19324998
- Vadlakonda L et al. (2013) The Paradox of Akt-mTOR Interactions. Front Oncol. PMID 23802099
- Stokoe D et al. (1997) Dual role of phosphatidylinositol-3,4,5-trisphosphate in the activation of protein kinase B. Science. PMID 9228007